# DNA damage response > DNA-protein crosslink (DPC) repair > tyrosyl-DNA phosphodiesterase (TDP1)

Organism: Zea mays
Source: MapMan bin assignment (MapMan store resource 537)

Genes assigned to this bin (1):
- LOC100383136 (Tyrosyl-DNA phosphodiesterase 1)

Identifier: 14.10.1
Parent bin: DNA damage response > DNA-protein crosslink (DPC) repair
